Glycine biosynthesis in Lacibacter cauensis

Class: Amino-acid biosynthesis. Proteins placed by automatic annotation (unreviewed entries).

Sub-pathway: glycine from L-serine
Step 1 of 1: glycine hydroxymethyltransferase (EC 2.1.2.1). Genes: glyA (IQ13_3616, A0A562SDJ1)
  (6R)-5,10-methylene-5,6,7,8-tetrahydrofolate + glycine + H2O = (6S)-5,6,7,8-tetrahydrofolate + L-serine [RHEA:15481]
